Organism: Pontibacter actiniarum. Proteins placed by automatic annotation (unreviewed entries).

Sub-pathway: thiamine phosphate from 4-amino-2-methyl-5-diphosphomethylpyrimidine and 4-methyl-5-(2-phosphoethyl)-thiazole
Step 1 of 1: thiamine phosphate synthase (EC 2.5.1.3). Genes: thiE (CA264_20425, A0A1X9YXV3)
  4-methyl-5-(2-phosphooxyethyl)-thiazole + 4-amino-2-methyl-5-(diphosphooxymethyl)pyrimidine + H(+) = thiamine phosphate + diphosphate [RHEA:22328]
  2-[(2R,5Z)-2-carboxy-4-methylthiazol-5(2H)-ylidene]ethyl phosphate + 4-amino-2-methyl-5-(diphosphooxymethyl)pyrimidine + 2 H(+) = thiamine phosphate + CO2 + diphosphate [RHEA:47844]
  2-(2-carboxy-4-methylthiazol-5-yl)ethyl phosphate + 4-amino-2-methyl-5-(diphosphooxymethyl)pyrimidine + 2 H(+) = thiamine phosphate + CO2 + diphosphate [RHEA:47848]

Sub-pathway: thiamine diphosphate from thiamine phosphate
Step 1 of 1: thiamine-phosphate kinase (EC 2.7.4.16). Genes: thiL (CA264_02015, A0A1X9YNB0)
  thiamine phosphate + ATP = thiamine diphosphate + ADP [RHEA:15913]

Not placed at a step:
Member: phosphomethylpyrimidine synthase (EC 4.1.99.17). Genes: thiC (CA264_20435, A0A1X9YXR4)
  5-amino-1-(5-phospho-beta-D-ribosyl)imidazole + S-adenosyl-L-methionine = 4-amino-2-methyl-5-(phosphooxymethyl)pyrimidine + CO + 5'-deoxyadenosine + formate + L-methionine + 3 H(+) [RHEA:24840]
Member: thiazole synthase (EC 2.8.1.10). Genes: thiG (CA264_20420, A0A1X9YXC0)
  [ThiS sulfur-carrier protein]-C-terminal-Gly-aminoethanethioate + 2-iminoacetate + 1-deoxy-D-xylulose 5-phosphate = [ThiS sulfur-carrier protein]-C-terminal Gly-Gly + 2-[(2R,5Z)-2-carboxy-4-methylthiazol-5(2H)-ylidene]ethyl phosphate + 2 H2O + H(+) [RHEA:26297]

Pathway: thiamine diphosphate biosynthesis (cofactor biosynthesis) in Pontibacter actiniarum.
